A KEGG organism pathway
Organism: Entomomonas sp. E2T0 (Prokaryotes > Bacteria > other Gammaproteobacteria > Entomomonas)
Derived from the reference map by orthology, which does not show that the pathway is active here.
Only part of this genome's gene assignments is listed here.

Reaction sequence 1 (genes listed for only part of it)
1) Acetyl-CoA + Oxaloacetate <=> Citrate. Reaction R00351.
2) Citrate <=> cis-Aconitate. Citrate <=> cis-Aconitate + H2O (R01325, EC 4.2.1.3). Catalysed by aconitate hydratase 2 / 2-methylisocitrate dehydratase: acnB (MTZ49_01365); aconitate hydratase A / 2-methylisocitrate dehydratase: acnA (MTZ49_09325).
3) cis-Aconitate <=> Isocitrate. Isocitrate <=> cis-Aconitate + H2O (R01900, EC 4.2.1.3). Catalysed by aconitate hydratase 2 / 2-methylisocitrate dehydratase: acnB; aconitate hydratase A / 2-methylisocitrate dehydratase: acnA.
4) Isocitrate => Glyoxylate. Isocitrate <=> Succinate + Glyoxylate (R00479, EC 4.1.3.1). Catalysed by isocitrate/methylisocitrate lyase: aceA (MTZ49_09685).
5) Acetyl-CoA + Glyoxylate <=> (S)-Malate. (S)-Malate + CoA <=> Acetyl-CoA + H2O + Glyoxylate (R00472, EC 2.3.3.9). Catalysed by malate synthase: aceB (MTZ49_09690).
6) (S)-Malate <=> Oxaloacetate. Reaction R00342.

Further reactions
* Acetyl-CoA => Acetoacetyl-CoA. 2 Acetyl-CoA <=> CoA + Acetoacetyl-CoA (R00238, EC 2.3.1.9). Catalysed by acetyl-CoA C-acetyltransferase: MTZ49_06775.
* Hydrogen peroxide => Oxygen. 2 Hydrogen peroxide <=> Oxygen + 2 H2O (R00009, EC 1.11.1.6). Catalysed by catalase: MTZ49_12515.
* Glycine => Ammonia. Glycine + Tetrahydrofolate + NAD+ <=> 5,10-Methylenetetrahydrofolate + Ammonia + CO2 + NADH + H+ (R01221, EC 1.4.1.27). Catalysed by dihydrolipoyl dehydrogenase: lpdA (MTZ49_12570); glycine cleavage system T protein (aminomethyltransferase): gcvT (MTZ49_02485); glycine cleavage system H protein: gcvH (MTZ49_02480).
* D-Glycerate <=> 2-Hydroxy-3-oxopropanoate. D-Glycerate + NAD+ <=> 2-Hydroxy-3-oxopropanoate + NADH + H+ (R01745, EC 1.1.1.60). Catalysed by 2-hydroxy-3-oxopropionate reductase: garR (MTZ49_08780).
* D-Glycerate <=> 2-Hydroxy-3-oxopropanoate. D-Glycerate + NADP+ <=> 2-Hydroxy-3-oxopropanoate + NADPH + H+ (R01747, EC 1.1.1.60). Catalysed by 2-hydroxy-3-oxopropionate reductase: garR.
* D-Glycerate => 2-Phospho-D-glycerate. D-Glycerate + ATP <=> 2-Phospho-D-glycerate + ADP (R08572, EC 2.7.1.165). Catalysed by glycerate 2-kinase: MTZ49_05505.
* Acetate => Acetyl-CoA. ATP + Acetate + CoA <=> AMP + Diphosphate + Acetyl-CoA (R00235, EC 6.2.1.1). Catalysed by acetyl-CoA synthetase: acs (MTZ49_06120).
* N-Formylderivatives => Formate. 10-Formyltetrahydrofolate + H2O <=> Formate + Tetrahydrofolate (R00944, EC 3.5.1.10). Catalysed by formyltetrahydrofolate deformylase: purU (MTZ49_06730).

Name of this pathway: Glyoxylate and dicarboxylate metabolism - Entomomonas sp. E2T0
KEGG pathway ento00630
Class: Metabolism > Carbohydrate metabolism
